Organism: Shimwellia blattae DSM 4481 = NBRC 105725. Proteins placed by automatic annotation (unreviewed entries).

Member: glycine hydroxymethyltransferase (EC 2.1.2.1). Genes: glyA (EBL_c10170, I2B6H3)
  (6R)-5,10-methylene-5,6,7,8-tetrahydrofolate + glycine + H2O = (6S)-5,6,7,8-tetrahydrofolate + L-serine [RHEA:15481]
Member: methylenetetrahydrofolate reductase (NADH) (EC 1.5.1.54); methylenetetrahydrofolate reductase [NAD(P)H] (EC 1.5.1.20). Genes: metF (EBL_c38520, I2BEC6)
  (6S)-5-methyl-5,6,7,8-tetrahydrofolate + NAD(+) = (6R)-5,10-methylene-5,6,7,8-tetrahydrofolate + NADH + H(+) [RHEA:19821]
Member: methylenetetrahydrofolate dehydrogenase (NADP(+)) (EC 1.5.1.5); methenyltetrahydrofolate cyclohydrolase (EC 3.5.4.9). Genes: folD (EBL_c28090, I2BBH5)
  (6R)-5,10-methylene-5,6,7,8-tetrahydrofolate + NADP(+) = (6R)-5,10-methenyltetrahydrofolate + NADPH [RHEA:22812]
  (6R)-5,10-methenyltetrahydrofolate + H2O = (6R)-10-formyltetrahydrofolate + H(+) [RHEA:23700]

Pathway: tetrahydrofolate interconversion (one-carbon metabolism) in Shimwellia blattae DSM 4481 = NBRC 105725.
